MapMan bin: Cell cycle organisation > organelle division > plastid division > peptidoglycan system > GlcNAc:UDP-N-acetylmuramic acid pentapeptide-PP-undecaprenol formation
Species: Micromonas commoda
Database: MapMan bin assignment (PLAZA 5.0)
Identifier: 13.6.1.8.3
Parent bin: Cell cycle organisation > organelle division > plastid division > peptidoglycan system
Child terms with annotated genes: Cell cycle organisation > organelle division > plastid division > peptidoglycan system > GlcNAc:UDP-N-acetylmuramic acid pentapeptide-PP-undecaprenol formation > enzyme MraY (1); Cell cycle organisation > organelle division > plastid division > peptidoglycan system > GlcNAc:UDP-N-acetylmuramic acid pentapeptide-PP-undecaprenol formation > enzyme MurG (1)

Cell cycle organisation > organelle division > plastid division > peptidoglycan system > GlcNAc:UDP-N-acetylmuramic acid pentapeptide-PP-undecaprenol formation > enzyme MraY (1):
- MCO07G478

Cell cycle organisation > organelle division > plastid division > peptidoglycan system > GlcNAc:UDP-N-acetylmuramic acid pentapeptide-PP-undecaprenol formation > enzyme MurG (1):
- MCO02G081
